Adenosylcobalamin biosynthesis in Rudanella paleaurantiibacter

Class: Cofactor biosynthesis. Proteins placed by automatic annotation (unreviewed entries).

Sub-pathway: adenosylcobalamin from cob(II)yrinate a,c-diamide
Step 2 of 7: corrinoid adenosyltransferase (EC 2.5.1.17). Genes: F5984_23145 (A0A7J5TTP4)
  2 cob(II)yrinate a,c diamide + reduced [electron-transfer flavoprotein] + 2 ATP = 2 adenosylcob(III)yrinate a,c-diamide + 2 triphosphate + oxidized [electron-transfer flavoprotein] + 3 H(+) [RHEA:11528]
  2 cob(II)alamin + reduced [electron-transfer flavoprotein] + 2 ATP = 2 adenosylcob(III)alamin + 2 triphosphate + oxidized [electron-transfer flavoprotein] + 3 H(+) [RHEA:28671]
Step 7 of 7: adenosylcobinamide-GDP ribazoletransferase (EC 2.7.8.26). Genes: cobS (F5984_12705, A0A7J5U0A8)
  alpha-ribazole 5'-phosphate + adenosylcob(III)inamide-GDP = adenosylcob(III)alamin 5'-phosphate + GMP + H(+) [RHEA:23560]
  alpha-ribazole + adenosylcob(III)inamide-GDP = adenosylcob(III)alamin + GMP + H(+) [RHEA:16049]
